MapMan bin: Cellular respiration > oxidative phosphorylation > cytochrome c oxidase complex > plant-specific components > component Cox-X2
Species: Spirodela polyrhiza
Database: MapMan bin assignment (MapMan store resource 545)
Identifier: 2.4.5.2.2
Parent bin: Cellular respiration > oxidative phosphorylation > cytochrome c oxidase complex > plant-specific components

Genes assigned to this bin (2):
- spipo14g0003000
- spipo14g0005500
